Pathway: Pantothenate and CoA biosynthesis - Mariluticola halotolerans
KEGG pathway mhar00770
Organism: Mariluticola halotolerans (Prokaryotes > Bacteria > Alphaproteobacteria > Mariluticola)
Derived from the reference map by orthology, which does not show that the pathway is active here.
Class: Metabolism > Metabolism of cofactors and vitamins

## Coenzyme A biosynthesis, pantothenate => CoA (module M00120, complete in this genome)
1) Pantothenate => D-4'-Phosphopantothenate. ATP + Pantothenate <=> ADP + D-4'-Phosphopantothenate (R03018, EC 2.7.1.33). Catalysed by type I pantothenate kinase: coaA (L1P08_10805).
2) D-4'-Phosphopantothenate => (R)-4'-Phosphopantothenoyl-L-cysteine. CTP + D-4'-Phosphopantothenate + L-Cysteine <=> CMP + Diphosphate + (R)-4'-Phosphopantothenoyl-L-cysteine (R04231, EC 6.3.2.5). Catalysed by phosphopantothenoylcysteine decarboxylase / phosphopantothenate---cysteine ligase: coaBC (L1P08_10705).
3) (R)-4'-Phosphopantothenoyl-L-cysteine => Pantetheine 4'-phosphate. (R)-4'-Phosphopantothenoyl-L-cysteine <=> Pantetheine 4'-phosphate + CO2 (R03269, EC 4.1.1.36). Catalysed by phosphopantothenoylcysteine decarboxylase / phosphopantothenate---cysteine ligase: coaBC.
4) Pantetheine 4'-phosphate <=> Dephospho-CoA. ATP + Pantetheine 4'-phosphate <=> Diphosphate + Dephospho-CoA (R03035, EC 2.7.7.3). Catalysed by pantetheine-phosphate adenylyltransferase: coaD (L1P08_03400).
5) Dephospho-CoA => CoA. ATP + Dephospho-CoA <=> ADP + CoA (R00130, EC 2.7.1.24). Catalysed by dephospho-CoA kinase: coaE (L1P08_11135).

## Pyrimidine degradation, uracil => beta-alanine, thymine => 3-aminoisobutanoate (module M00046, complete in this genome)
1) Uracil <=> 5,6-Dihydrouracil. 5,6-Dihydrouracil + NAD+ <=> Uracil + NADH + H+ (R00977, EC 1.3.1.1). Catalysed by dihydropyrimidine dehydrogenase (NAD+) subunit PreT: L1P08_10605; dihydropyrimidine dehydrogenase (NAD+) subunit PreA: preA (L1P08_10595).
2) 5,6-Dihydrouracil => 3-Ureidopropionate. 5,6-Dihydrouracil + H2O <=> 3-Ureidopropionate (R02269, EC 3.5.2.2). Catalysed by dihydropyrimidinase: hydA (L1P08_10555).
3) 3-Ureidopropionate => beta-Alanine. 3-Ureidopropionate + H2O <=> beta-Alanine + CO2 + Ammonia (R00905, EC 3.5.1.6). Catalysed by beta-ureidopropionase / N-carbamoyl-L-amino-acid hydrolase: L1P08_10565.
4) New starting compound: Thymine => (R)-5,6-Dihydrothymine. (R)-5,6-Dihydrothymine + NAD+ <=> Thymine + NADH + H+ (R11026, EC 1.3.1.1). Catalysed by dihydropyrimidine dehydrogenase (NAD+) subunit PreT: L1P08_10605; dihydropyrimidine dehydrogenase (NAD+) subunit PreA: preA.
5) (R)-5,6-Dihydrothymine => (R)-3-Ureidoisobutyrate. (R)-5,6-Dihydrothymine + H2O <=> (R)-3-Ureidoisobutyrate (R03055, EC 3.5.2.2). Catalysed by dihydropyrimidinase: hydA.
6) (R)-3-Ureidoisobutyrate => (R)-3-Amino-2-methylpropanoate. (R)-3-Ureidoisobutyrate + H2O <=> (R)-3-Amino-2-methylpropanoate + CO2 + Ammonia (R04666, EC 3.5.1.6). Catalysed by beta-ureidopropionase / N-carbamoyl-L-amino-acid hydrolase: L1P08_10565.

## Further reactions
- 2-Dehydropantoate <=> (R)-Pantoate. (R)-Pantoate + NADP+ <=> 2-Dehydropantoate + NADPH + H+ (R02472, EC 1.1.1.169). Catalysed by 2-dehydropantoate 2-reductase: L1P08_11045.
- L-Valine <=> 3-Methyl-2-oxobutanoic acid. L-Valine + 2-Oxoglutarate <=> 3-Methyl-2-oxobutanoic acid + L-Glutamate (R01214, EC 2.6.1.42). Catalysed by branched-chain amino acid aminotransferase: L1P08_00130.
- 3-Aminopropanal => beta-Alanine. 3-Aminopropanal + NAD+ + H2O <=> beta-Alanine + NADH + H+ (R00904, EC 1.2.1.3). Catalysed by aldehyde dehydrogenase (NAD+): L1P08_02220, L1P08_03625, L1P08_09150, L1P08_10070.
- Pantetheine 4'-phosphate <=> Dephospho-CoA. Dephospho-CoA + H2O <=> Pantetheine 4'-phosphate + AMP (R03036, EC 3.6.1.9). Catalysed by nucleoside triphosphate diphosphatase: mazG (L1P08_03170).
- CoA + Apo-[acyl-carrier protein] => Acyl-carrier protein + Adenosine 3',5'-bisphosphate. CoA + Apo-[acyl-carrier protein] <=> Adenosine 3',5'-bisphosphate + Acyl-carrier protein (R01625, EC 2.7.8.7). Catalysed by holo-[acyl-carrier protein] synthase: acpS (L1P08_06685).
- Pyruvate => (S)-2-Acetolactate. (S)-2-Acetolactate + CO2 <=> 2 Pyruvate (R00226, EC 2.2.1.6). Catalysed by acetolactate synthase I/II/III large subunit: L1P08_05900, L1P08_15070; acetolactate synthase I/III small subunit: ilvN (L1P08_05895).
- (S)-2-Acetolactate => (R)-2,3-Dihydroxy-3-methylbutanoate. (R)-2,3-Dihydroxy-3-methylbutanoate + NADP+ <=> (S)-2-Acetolactate + NADPH + H+ (R04439, EC 1.1.1.86). Catalysed by ketol-acid reductoisomerase: ilvC (L1P08_05835).
- (R)-2,3-Dihydroxy-3-methylbutanoate => 3-Methyl-2-oxobutanoic acid. (R)-2,3-Dihydroxy-3-methylbutanoate <=> 3-Methyl-2-oxobutanoic acid + H2O (R04441, EC 4.2.1.9). Catalysed by dihydroxy-acid dehydratase: L1P08_01280, ilvD (L1P08_05675).
- Pantetheine => Pantetheine 4'-phosphate. ATP + Pantetheine <=> ADP + Pantetheine 4'-phosphate (R02971, EC 2.7.1.33). Catalysed by type I pantothenate kinase: coaA.
- N-((R)-Pantothenoyl)-L-cysteine => (R)-4'-Phosphopantothenoyl-L-cysteine. ATP + N-((R)-Pantothenoyl)-L-cysteine <=> ADP + (R)-4'-Phosphopantothenoyl-L-cysteine (R04391, EC 2.7.1.33). Catalysed by type I pantothenate kinase: coaA.

## Modules complete in this genome
- Valine/isoleucine biosynthesis, pyruvate => valine / 2-oxobutanoate => isoleucine (M00019)
- Pyrimidine degradation, uracil => beta-alanine, thymine => 3-aminoisobutanoate (M00046)
- Coenzyme A biosynthesis, pantothenate => CoA (M00120)
